A KEGG organism pathway
Organism: Chionomys nivalis (European snow vole) (Eukaryotes > Animals > Mammals > Rodents)
Projected from a reference pathway through KEGG orthologs, so not all of it need apply to this organism.
Only part of this genome's gene assignments is listed here.

Interactions and regulation (reference wiring, genes placed by orthology)
Vamp2 activates the complex of Snap23 + Stx1a/Stx4.
Vamp4 activates the complex of Snap23 + Stx1a/Stx4.
Vamp4 activates the complex of Stx16 + Stx6.
Ykt6/130871812 [YKT6] activates Stx7.
Bet1l/Bet1 activates the complex of Sec22b + Gosr2 + Stx5.
Sec22b activates the complex of Bnip1 + Use1 + Stx18.

Genes
Stx1a (130871060): syntaxin 1A [K04560]
Stx7 (130869831): syntaxin 7 [K08488]
Stx16 (130881050): syntaxin 16 [K08489]
Stx5 (130879365): syntaxin 5 [K08490]
Stx17 (130888013): syntaxin 17 [K08491]
Stx18 (130876587): syntaxin 18 [K08492]
Gosr1 (130877921): Golgi SNAP receptor complex member 1 [K08495]
Gosr2 (130878423): Golgi SNAP receptor complex member 2 [K08496]
Bnip1 (130878698): protein transport protein SEC20 [K08497]
Stx6 (130874850): syntaxin 6 [K08498]
Bet1l (130880188): blocked early in transport 1 [K08504]
Bet1 (130881145): blocked early in transport 1 [K08504]
Use1 (130863028): unconventional SNARE in the endoplasmic reticulum protein 1 [K08507]
Snap23 (130881055): synaptosomal-associated protein 23 [K08508]
Snap29 (130871177): synaptosomal-associated protein 29 [K08509]
Vamp8 (130877146): vesicle-associated membrane protein 8 [K08512]
Vamp4 (130874377): vesicle-associated membrane protein 4 [K08513]
Vamp7 (130867419): vesicle-associated membrane protein 7 [K08515]
130875427: vesicle-associated membrane protein 7 [K08515]
130871812: synaptobrevin homolog YKT6 [K08516]
Ykt6 (130876068): synaptobrevin homolog YKT6 [K08516]
Sec22b (130890089): vesicle transport protein SEC22 [K08517]
Stx4 (130880508): syntaxin 4 [K13502]
Vamp2 (130878554): vesicle-associated membrane protein 2 [K13504]

This pathway is SNARE interactions in vesicular transport - Chionomys nivalis (European snow vole).
KEGG pathway cnl04130
Class: Genetic Information Processing > Folding, sorting and degradation
